Coenzyme metabolism > prenylquinone biosynthesis > 4-hydroxybenzoate biosynthesis
Oropetium thomaeum, MapMan bin assignment (PLAZA 5.0)

Identifier: 7.8.1
Parent bin: Coenzyme metabolism > prenylquinone biosynthesis
Child terms with annotated genes: Coenzyme metabolism > prenylquinone biosynthesis > 4-hydroxybenzoate biosynthesis > p-coumarate:CoA ligase (4CL) (4)

Coenzyme metabolism > prenylquinone biosynthesis > 4-hydroxybenzoate biosynthesis > p-coumarate:CoA ligase (4CL) (4):
Ot_Chr1_g18369 Ot_Chr1_g19357 Ot_Chr2_g15707 Ot_Chr9_g02176
